Pathway: ABC transporters - Corynebacterium deserti
KEGG pathway cdx02010
Organism: Corynebacterium deserti (Prokaryotes > Bacteria > Actinomycetota > Corynebacterium)
Derived from the reference map by orthology, which does not show that the pathway is active here.
Class: Environmental Information Processing > Membrane transport

The ATP-binding cassette (ABC) transporters form one of the largest known protein families, and are widespread in bacteria, archaea, and eukaryotes. They couple ATP hydrolysis to active transport of a wide variety of substrates such as ions, sugars, lipids, sterols, peptides, proteins, and drugs. The structure of a prokaryotic ABC transporter usually consists of three components; typically two integral membrane proteins each having six transmembrane segments, two peripheral proteins that bind and hydrolyze ATP, and a periplasmic (or lipoprotein) substrate-binding protein. Many of the genes for the three components form operons as in fact observed in many bacterial and archaeal genomes. On the other hand, in a typical eukaryotic ABC transporter, the membrane spanning protein and the ATP-binding protein are fused, forming a multi-domain protein with the membrane-spanning domain (MSD) and the nucleotide-binding domain (NBD).

## Interactions and regulation (reference wiring, genes placed by orthology)
* Orthophosphate is linked to the complex of pstB + pstA1 + pstC2 + CDES_11705 [pstS] (relation type not given).
* Lipopolysaccharide is linked to the complex of rfbE + CDES_01145 [wzm] (relation type not given).
* Alkanesulfonate is linked to the complex of ssuB + CDES_05935 [ssuC] + CDES_05945 [ssuA] (relation type not given).
* Hemine is linked to the complex of CDES_09030 [hrtA] + CDES_09025 [hrtB] (relation type not given).
* Fe3+ is linked to the complex of CDES_02335 [afuC] + CDES_02340 [afuB] + CDES_02345 [afuA] (relation type not given).
* Molybdate is linked to the complex of CDES_01205 [modB] + CDES_01210 [modA] (relation type not given).
* L-Glutamate is linked to the complex of gluA + gluD + gluC + gluB (relation type not given).
* Maltose/Maltodextrin is linked to sugC (relation type not given).
* Galactose oligosaccharide/Cyclomaltodextrin/Maltodextrin is linked to sugC (relation type not given).
* Melibiose/Raffinose/Isomaltotriose is linked to sugC (relation type not given).
* Mannitol/D-Sorbitol is linked to sugC (relation type not given).
* D-Methionine is linked to the complex of metN + CDES_03265 [metI] + CDES_03275 [metQ] (relation type not given).
* Urea is linked to the complex of CDES_04620 [urtE] + CDES_04615 [urtD] + CDES_04610 [urtC] + CDES_04605 [urtB] + CDES_04600 [urtA] (relation type not given).
* Sucrose/Maltose/alpha,alpha-Trehalose is linked to sugC (relation type not given).
* Oligopeptide is linked to the complex of CDES_08935 [oppF] + CDES_08930 [oppC] + CDES_08925 [oppB] + CDES_08920 [oppA]/CDES_10815 [oppA] (relation type not given).
* alpha,alpha-Trehalose/Maltose is linked to the complex of CDES_03705 [thuG] + CDES_03710 [thuF] + CDES_03720 [thuE] (relation type not given).
* Cellobiose is linked to sugC (relation type not given).
* alpha-1,5-L-Arabinobiose/alpha-1,5-L-Arabinotriose/alpha-1,5-L-Arabinotetraose is linked to sugC (relation type not given).
* Chitobiose is linked to sugC (relation type not given).
* Coelichelin/Fe-enterobactin is linked to the complex of CDES_01840 [fagD] group (CDES_01840 [fagD], CDES_03315 [fagD], CDES_03420 [fagD], CDES_09160 [fagD], CDES_13910 [fagD]) + CDES_02725 [fepD]/CDES_03415 [fepD] + fepC/CDES_03405 [fepC] + CDES_02720 [fepG]/CDES_03410 [fepG] (relation type not given).
* D-Glucose/D-Mannose is linked to sugC (relation type not given).
* AI-2/D-Ribose/D-Xylose is linked to the complex of rbsA + CDES_06075 [rbsC] + rbsB (relation type not given).
* Biotin is linked to the complex of CDES_08775 [bioN] + CDES_08770 [bioM] + CDES_08765 [bioY] (relation type not given).
* Biotin is linked to the complex of CDES_05220 [ecfT]/CDES_12685 [ecfT] + CDES_08765 [bioY] (relation type not given).
* sn-Glycerol 3-phosphate is linked to the complex of CDES_06725 [ugpC] + CDES_06715 [ugpE] + ugpA + CDES_06720 [ugpB] (relation type not given).

## Genes
* CDES_05945: ABC transporter periplasmic component [K15553]
* CDES_05935: hypothetical protein [K15554]
* ssuB (CDES_05940): Aliphatic sulfonates import ATP-binding protein SsuB [K15555; EC 7.6.2.14]
* CDES_01210: ABC transporter periplasmic component [K02020]
* CDES_01205: hypothetical protein [K02018]
* CDES_02345: ABC transporter periplasmic component [K02012]
* CDES_02340: ABC transporter permease [K02011]
* CDES_02335: ABC transporter ATPase [K02010; EC 7.2.2.7]
* sugC (CDES_03725): Trehalose import ATP-binding protein SugC [K10112; EC 7.5.2.-]
* CDES_03720: hypothetical protein [K10236]
* CDES_03710: ABC transporter permease [K10237]
* CDES_03705: hypothetical protein [K10238]
* rbsB (CDES_06080): D-ribose-binding periplasmic protein [K10439]
* CDES_06075: ribose/xylose/arabinose/galactoside ABC-type transporter permease [K10440]
* rbsA (CDES_06070): Ribose import ATP-binding protein RbsA [K10441; EC 7.5.2.7]
* CDES_06085: D-ribose pyranase [K06726; EC 5.4.99.62]
* CDES_06720: hypothetical protein [K05813]
* ugpA (CDES_06710): sn-glycerol-3-phosphate transport system permease [K05814]
* CDES_06715: ABC transporter permease [K05815]
* CDES_06725: putative ABC transporter ATP-binding protein [K05816; EC 7.6.2.10]
* CDES_11705: hypothetical protein [K02040]
* pstC2 (CDES_11700): Phosphate transport system permease protein PstC 2 [K02037]
* pstA1 (CDES_11695): Phosphate transport system permease protein PstA 1 [K02038]
* pstB (CDES_11690): Phosphate import ATP-binding protein PstB [K02036; EC 7.3.2.1]
* gluB (CDES_08735): Glutamate-binding protein [K10005]
* gluC (CDES_08740): Glutamate transport system permease protein GluC [K10006]
* gluD (CDES_08745): Glutamate transport system permease protein GluD [K10007]
* gluA (CDES_08730): Glutamate transport ATP-binding protein GluA [K10008; EC 7.4.2.1]
* CDES_03275: ABC transporter periplasmic component [K02073]
* CDES_03265: ABC transporter permease [K02072]
* metN (CDES_03270): Methionine import ATP-binding protein MetN [K02071]
* CDES_04600: hypothetical protein [K11959]
* CDES_04605: ABC transporter permease [K11960]
* CDES_04610: hypothetical protein [K11961]
* CDES_04615: hypothetical protein [K11962]
* CDES_04620: hypothetical protein [K11963]
* CDES_08920: ABC transporter periplasmic component [K15580]
* CDES_10815: hypothetical protein [K15580]
* CDES_08925: ABC transporter permease [K15581]
* CDES_08930: ABC transporter permease [K15582]
* CDES_08935: ABC transporter duplicated ATPase [K10823, K15583]
* CDES_01840: periplasmic component of ABC-type Fe3+-siderophore transport system [K25286]
* CDES_03315: ABC-type Fe3+-siderophores transport system, periplasmic component [K25286]
* CDES_03420: ABC transporter periplasmic component [K25286]
* CDES_09160: ABC-type cobalamin/Fe3+-siderophores transport system, component [K25286]
* CDES_13910: ABC transporter periplasmic component [K25286]
* CDES_02725: hypothetical protein [K23186]
* CDES_03415: hypothetical protein [K23186]
* CDES_02720: ABC transporter permease [K23187]
* CDES_03410: hypothetical protein [K23187]
* fepC (CDES_02715): Ferric enterobactin transport ATP-binding protein FepC [K23188; EC 7.2.2.17, 7.2.2.-]
* CDES_03405: putative siderophore transport system ATP-binding protein [K23188; EC 7.2.2.17, 7.2.2.-]
* CDES_08765: hypothetical protein [K03523]
* CDES_08775: ABC transporter permease [K16783]
* CDES_08770: Putative ABC transporter ATP-binding protein [K16784; EC 7.6.2.-]
* CDES_05220: hypothetical protein [K16785]
* CDES_12685: hypothetical protein [K16785]
* CDES_01145: polysaccharide/polyol phosphate export system, permease component [K09690]
* rfbE (CDES_01140): polysaccharide/polyol phosphate export system, ATP-binding protein [K09691; EC 7.5.2.14]
* CDES_09025: ABC transporter permease [K09813]
* CDES_09030: ABC transporter ATPase [K09814; EC 7.6.2.-]
* CDES_04025: cell division protein [K09811]
* ftsE (CDES_04020): Cell division ATP-binding protein FtsE [K09812]
* CDES_04730: putative ABC transporter ATP-binding protein [K18887]
* CDES_04725: putative ABC transporter ATP-binding protein [K18888]
* CDES_05550: ABC transporter ATPase and permease [K16012]
* CDES_05555: ABC transporter ATPase and permease [K16013]
* CDES_02695: ABC transporter permease [K18230]
* CDES_09675: ABC transporter ATPase [K18230]
